One subsystem of iMM1865 (Mouse-GEM), a genome-scale metabolic model of Mus musculus: 6 reactions.

- H2O + R Total Coenzyme A → H+ + CoA + R Total in the cytoplasm. R group coenzyme a ligase, no gene assigned.
- H2O + R Total 2 Coenzyme A → H+ + CoA + R Total 2 Position in the cytoplasm. R group coenzyme a ligase, no gene assigned.
- H2O + R Total 3 Coenzyme A → H+ + CoA + R Total 3 Position in the cytoplasm. R group coenzyme a ligase, no gene assigned.
- 2 H+ [mitochondrion] + 2 NADPH [mitochondrion] + 3 FADH2 [mitochondrion] + Eicosa-5,8,11,14,17-All-Cis-Pentaenoyl Coenzyme A [cytoplasm] → 2 NADP+ [mitochondrion] + 3 FAD [mitochondrion] + 1.25 R Group 2 Coenzyme A [cytoplasm]. R group artificial flux, no gene assigned.
- R Total 3 Coenzyme A → Palmitoyl Coenzyme A (N-C16:0 Coenzyme A) in the cytoplasm. R group to palmitate conversion, no gene assigned.
- R Total 3 Coenzyme A → Palmitoyl Coenzyme A (N-C16:0 Coenzyme A) in the mitochondrion. R group to palmitate conversion, no gene assigned.

Subsystem: R group synthesis